A KEGG organism pathway
Organism: Caloenas nicobarica (Nicobar pigeon) (Eukaryotes > Animals > Birds > other Neoaves)
Derived from the reference map by orthology, which does not show that the pathway is active here.
Only part of this genome's gene assignments is listed here.

Interactions and regulation (reference wiring, genes placed by orthology)
  3',5'-Cyclic AMP activates RAPGEF2 and PRKACB.
  RAPGEF2 activates HRAS group (HRAS, KRAS, NRAS, RRAS2, MRAS, 136002954 [RRAS]).
  HRAS group activates BRAF and RAF1.
  HRAS group is linked to MAP3K1 (relation type not given).
  RAF1 phosphorylates MAP2K1 and MAP2K2.
  MAP2K2 phosphorylates MAPK1.
  MAPK1 binds LAMTOR3.
  MAPK1 phosphorylates MAPT, STMN1, PLA2G4F group (PLA2G4F, 135989934 [PLA2G4], 135989935 [PLA2G4], 135989938 [PLA2G4]), MKNK2/MKNK1, RPS6KA3 group (RPS6KA3, RPS6KA2, RPS6KA6, RPS6KA1), ELK4 and the complex of MYC + MAX.
  LAMTOR3 binds MAP2K1 and MAP2K2.
  MAP2K1 phosphorylates MAPK1.
  RPS6KA3 group phosphorylates ATF4.
  MKNK2/MKNK1 phosphorylates ATF4.
  BRAF phosphorylates MAP2K1 and MAP2K2.
  MAP3K1 phosphorylates CHUK/IKBKB/IKBKG, MAP2K4, MAP2K1 and MAP2K2.
  CHUK/IKBKB/IKBKG acts indirectly on NFKB1/NFKB2.
  MAP2K4 binds MAPK8IP3, CRKL/CRK, FLNA and ARRB1.
  MAP2K4 phosphorylates MAPK10/MAPK8/MAPK9.
  MAPK8IP3 binds MAP3K1.
  MAPK10/MAPK8/MAPK9 binds MAPK8IP3 and CRKL/CRK.
  MAPK10/MAPK8/MAPK9 phosphorylates JUN/FOS and JUND.
  MAPK10/MAPK8/MAPK9 inhibits NFATC1 and NFATC3 by phosphorylation.
  PRKACB phosphorylates RAP1A/RAP1B.
  RAP1A/RAP1B activates BRAF.
  Diacylglycerol activates PRKCA/PRKCB/PRKCG and PRKACB.
  PRKCA/PRKCB/PRKCG phosphorylates HRAS group and RAF1.
  CACNA1A group (CACNA1A, CACNA1B, CACNA1C, CACNA1D, CACNA1E, CACNA1F, CACNA1G, CACNA1H, CACNA1I, CACNA1S, CACNA2D1, CACNA2D2, CACNA2D3, CACNA2D4, CACNB1, CACNG1, CACNG2, CACNG3, CACNG4, CACNG5, CACNG7, 136002885 [CACNG8]) is linked to RASGRF1/RASGRF2 and RASGRP1/RASGRP3 via Calcium cation.
  RASGRP1/RASGRP3 activates HRAS group.
  RASGRF1/RASGRF2 activates HRAS group.
  EGF group (EGF, TGFA, EREG, AREG, FGF1, FGF6, FGF20, FGF5, FGF4, FGF3, FGF8, FGF7, FGF16, FGF18, FGF9, FGF17, FGF22, FGF10, FGF19, FGF23, NGF, BDNF, NTF3, INS, IGF1, IGF2, PDGFA, PDGFB, PDGFC, PDGFD, CSF1, KITLG, VEGFA, PGF, VEGFC, VEGFD, HGF, ANGPT1, ANGPT2, ANGPT4, EFNA2, EFNA4, EFNA1, EFNA3, EFNA5, GDNF, NRTN, ARTN, PSPN) activates EGFR group (EGFR, ERBB2, ERBB3, ERBB4, FGFR1, FGFR2, FGFR3, FGFR4, NGFR, NTRK1, NTRK2, INSR, IGF1R, PDGFRA, PDGFRB, CSF1R, KIT, FLT3, FLT1, FLT4, KDR, MET, TEK, EPHA2, RET, 135993286 [FLT1], 136002675 [EPHA2]).
  GNA12/GNG12 activates RASA2.
  RASA2 inhibits HRAS group.
  SOS1/SOS2 binds GRB2.
  SOS1/SOS2 activates HRAS group.
  GRB2 binds EGFR group.
  NF1 inhibits HRAS group.
  RASA1 inhibits HRAS group.
  PTPRR group (PTPRR, PTPN5, PTPN7, DUSP3) inhibits MAPK1 by dephosphorylation.
  DUSP1 group (DUSP1, DUSP4, DUSP16, DUSP8, DUSP5, DUSP7, DUSP6, DUSP10) inhibits MAPK1 by dephosphorylation.
  HSPA8 inhibits MAPK10/MAPK8/MAPK9.
  PPP3CA group (PPP3CA, PPP3CB, PPP3CC, PPP3R1) dephosphorylates NFATC1 and NFATC3.
  ELK4 induces expression of FOS.
  RAC1 group (RAC1, CDC42, RAC2, RAC3) activates MAP3K1 and PAK1/PAK2.
  PAK1/PAK2 phosphorylates MAP3K2/MAP3K3/135985780 [MAP3K3].
  NRK/MAP4K4 phosphorylates MAP3K1.
  MAP4K3 phosphorylates MAP3K1.
  MAP3K9/MAP3K21 phosphorylates MAP2K7.
  MAP2K7 binds MAPK8IP3.
  MAP2K7 phosphorylates MAPK10/MAPK8/MAPK9.
  MAP3K8 phosphorylates MAP3K14, CHUK/IKBKB/IKBKG, MAP2K1 and MAP2K2.
  MAP3K14 acts indirectly on NFKB1/NFKB2.
  MAP3K14 phosphorylates CHUK/IKBKB/IKBKG.
  PPM1A inhibits MAP2K3, MAP2K6, MAP2K7 and MAP2K4 by dephosphorylation.
  MAP2K6 phosphorylates MAPK11 group (MAPK11, MAPK13, MAPK14, MAPK12).
  MAPK11 group phosphorylates ATF2, ELK4, DDIT3, MAX, MEF2C, MAPKAPK5, MAPKAPK2/MAPKAPK3, RPS6KA5 and CDC25B.
  RPS6KA5 phosphorylates ATF4.
  MAPKAPK2/MAPKAPK3 phosphorylates HSPB1 and ATF4.
  MAPKAPK5 phosphorylates HSPB1.
  MAP2K3 phosphorylates MAPK11 group.
  MAPK8IP1 binds MAPK10/MAPK8/MAPK9, MAP2K7 and 136002790 [MAP4K1].
  DUSP4 group (DUSP4, DUSP16, DUSP8, DUSP5, DUSP7, DUSP10) inhibits MAPK10/MAPK8/MAPK9 and MAPK11 group by dephosphorylation.
  MECOM inhibits MAPK10/MAPK8/MAPK9.
  135998428 [IL1B] activates IL1RAP/135991521 [IL1R1].
  IL1RAP/135991521 [IL1R1] activates MYD88.
  MYD88 activates IRAK4.
  IRAK4 indirectly activates TRAF6.
  TRAF6 binds TAB1.
  TAB1 activates MAP3K7.
  MAP3K7 phosphorylates MAP3K14, CHUK/IKBKB/IKBKG, MAP2K3, MAP2K6 and NLK.
  FASLG activates FAS.
  FAS activates DAXX.
  DAXX activates MAP3K5.
  MAP3K5 phosphorylates MAP2K3 and MAP2K6.
  TGFB1/TGFB2/TGFB3 activates TGFBR2/TGFBR1/135990279 [TGFBR2].
  TGFBR2/TGFBR1/135990279 [TGFBR2] activates DAXX.
  Lipopolysaccharide activates CD14.
  CD14 acts indirectly on TAB1.
  TNFRSF1A is linked to TRADD (relation type not given).
  TRADD activates TRAF2.
  TRADD indirectly activates CASP3.
  CASP3 activates STK4, PAK1/PAK2 and MAP3K1.
  TRAF2 activates MAP3K5, MAP3K1 and TAB1.
  MAP3K13 phosphorylates MAP2K7.
  MAP3K20 phosphorylates MAP2K7.
  AKT3/AKT1/AKT2 inhibits MAP3K5 and MAP2K4 by phosphorylation.
  PTPRR group inhibits MAPK10/MAPK8/MAPK9 and MAPK11 group by dephosphorylation.
  GADD45B/GADD45A/GADD45G activates MAP3K4.
  MAP3K4 activates MAP2K3 and MAP2K6 by phosphorylation.
  TAB2 binds TRAF6.
  TAB2 activates MAP3K7.
  ECSIT/136002864 [ECSIT] binds TRAF6.
  TAOK3/TAOK1 activates MAP2K3 and MAP2K6 by phosphorylation.
  PPM1B inhibits MAP3K7 by dephosphorylation.
  PPP5C inhibits MAP3K5 by dephosphorylation.
  MAP2K5 phosphorylates MAPK7.
  MAPK7 phosphorylates NR4A1.

Genes
  CASP3 (135987913): caspase 3 [K02187; EC 3.4.22.56]
  DAXX (136000770): death-associated protein 6 [K02308]
  NFKB1 (135988769): nuclear factor NF-kappa-B p105 subunit [K02580]
  NGF (135997171): nerve growth factor, beta [K02582]
  NGFR (135998063): tumor necrosis factor receptor superfamily member 16 [K02583]
  PRKCA (135995995): classical protein kinase C alpha type [K02677; EC 2.7.11.13]
  HRAS (135988832): GTPase HRas [K02833]
  SOS1 (135986615): son of sevenless [K03099]
  SOS2 (135989259): son of sevenless [K03099]
  TNFRSF1A (136003195): tumor necrosis factor receptor superfamily member 1A [K03158]
  TRADD (135991987): tumor necrosis factor receptor type 1-associated DEATH domain protein [K03171]
  TRAF2 (135996660): TNF receptor-associated factor 2 [K03173; EC 2.3.2.27]
  TRAF6 (135989176): TNF receptor-associated factor 6 [K03175; EC 2.3.2.27]
  NTRK1 (135999930): neurotrophic tyrosine kinase receptor type 1 [K03176; EC 2.7.10.1]
  HSPA8 (135998733): heat shock 70kDa protein 1/6/8 [K03283]
  CACNA1A (136000900): voltage-dependent calcium channel P/Q type alpha-1A [K04344]
  PRKACB (136001592): protein kinase A [K04345; EC 2.7.11.11]
  GNA12 (135994194): guanine nucleotide-binding protein subunit alpha-12 [K04346]
  GNG12 (136002392): guanine nucleotide-binding protein G(I)/G(S)/G(O) subunit gamma-12 [K04347]
  PPP3CA (135988127): serine/threonine-protein phosphatase 2B catalytic subunit [K04348; EC 3.1.3.16]
  PPP3CB (135990667): serine/threonine-protein phosphatase 2B catalytic subunit [K04348; EC 3.1.3.16]
  PPP3CC (135998372): serine/threonine-protein phosphatase 2B catalytic subunit [K04348; EC 3.1.3.16]
  RASGRF1 (135992701): Ras-specific guanine nucleotide-releasing factor 1 [K04349]
  RASGRP1 (135989221): RAS guanyl-releasing protein 1 [K04350]
  RASA1 (136001409): Ras GTPase-activating protein 1 [K04352]
  RAP1A (135996901): Ras-related protein Rap-1A [K04353]
  BDNF (135989447): brain-derived neurotrophic factor [K04355]
  NTF3 (135998042): neurotrophin 3 [K04356]
  EGF (135988748): epidermal growth factor [K04357]
  FGF6 (135985947): fibroblast growth factor [K04358]
  FGF20 (135988464): fibroblast growth factor [K04358]
  FGF5 (135988514): fibroblast growth factor [K04358]
  FGF4 (135989714): fibroblast growth factor [K04358]
  FGF3 (135989739): fibroblast growth factor [K04358]
  FGF8 (135991032): fibroblast growth factor [K04358]
  FGF7 (135992657): fibroblast growth factor [K04358]
  FGF16 (135993487): fibroblast growth factor [K04358]
  FGF18 (135993768): fibroblast growth factor [K04358]
  FGF9 (135996243): fibroblast growth factor [K04358]
  FGF17 (135998472): fibroblast growth factor [K04358]
  FGF22 (135998952): fibroblast growth factor [K04358]
  FGF10 (136001761): fibroblast growth factor [K04358]
  PDGFA (135994146): platelet-derived growth factor subunit A [K04359]
  NTRK2 (136001417): neurotrophic tyrosine kinase receptor type 2 [K04360; EC 2.7.10.1]
  EGFR (135986269): epidermal growth factor receptor [K04361; EC 2.7.10.1]
  FGFR1 (135998389): fibroblast growth factor receptor 1 [K04362; EC 2.7.10.1]
  PDGFRA (135988112): platelet-derived growth factor receptor alpha [K04363; EC 2.7.10.1]
  GRB2 (135996231): growth factor receptor-bound protein 2 [K04364]
  BRAF (136003124): B-Raf proto-oncogene serine/threonine-protein kinase [K04365; EC 2.7.11.1]
  RAF1 (135993157): RAF proto-oncogene serine/threonine-protein kinase [K04366; EC 2.7.11.1]
  MAP2K1 (135992383): mitogen-activated protein kinase kinase 1 [K04368; EC 2.7.12.2]
  MAP2K2 (135999010): mitogen-activated protein kinase kinase 2 [K04369; EC 2.7.12.2]
  LAMTOR3 (135987926): ragulator complex protein LAMTOR3 [K04370]
  MAPK1 (135995149): mitogen-activated protein kinase 1/3 [K04371; EC 2.7.11.24]
  MKNK2 (135998973): MAP kinase interacting serine/threonine kinase [K04372; EC 2.7.11.1]
  MKNK1 (136001716): MAP kinase interacting serine/threonine kinase [K04372; EC 2.7.11.1]
  RPS6KA3 (135985676): ribosomal protein S6 kinase alpha-1/2/3/6 [K04373; EC 2.7.11.1]
  RPS6KA2 (135986470): ribosomal protein S6 kinase alpha-1/2/3/6 [K04373; EC 2.7.11.1]
  RPS6KA6 (135993624): ribosomal protein S6 kinase alpha-1/2/3/6 [K04373; EC 2.7.11.1]
  RPS6KA1 (135997867): ribosomal protein S6 kinase alpha-1/2/3/6 [K04373; EC 2.7.11.1]
  ATF4 (135984435): cyclic AMP-dependent transcription factor ATF-4 [K04374]
  ELK4 (135997109): ETS domain-containing protein Elk-4 [K04376]
  MYC (135985562): Myc proto-oncogene protein [K04377]
  FOS (135989860): proto-oncogene protein c-fos [K04379]
  MAPT (135998041): microtubule-associated protein tau [K04380]
  STMN1 (135997754): stathmin 1 [K04381]
  135991521: interleukin 1 receptor type I [K04386]
  TGFBR2 (135986022): TGF-beta receptor type-2 [K04388; EC 2.7.11.30]
  135990279: TGF-beta receptor type-2 [K04388; EC 2.7.11.30]
  FASLG (135996864): tumor necrosis factor ligand superfamily member 6 [K04389]
  FAS (135990937): tumor necrosis factor receptor superfamily member 6 [K04390]
  CD14 (135993750): monocyte differentiation antigen CD14 [K04391]
  RAC1 (135994186): Ras-related C3 botulinum toxin substrate 1 [K04392]
  CDC42 (135997338): cell division control protein 42 [K04393]
  GADD45B (135999121): growth arrest and DNA-damage-inducible protein [K04402]
  GADD45A (136001842): growth arrest and DNA-damage-inducible protein [K04402]
  GADD45G (136001866): growth arrest and DNA-damage-inducible protein [K04402]
  TAB1 (135984589): TAK1-binding protein 1 [K04403]
  TAB2 (135986450): TAK1-binding protein 2 [K04404]
  ECSIT (135999440): evolutionarily conserved signaling intermediate in Toll pathway [K04405]
  136002864: evolutionarily conserved signaling intermediate in Toll pathway [K04405]
  MAP4K3 (135986571): mitogen-activated protein kinase kinase kinase kinase 3 [K04406; EC 2.7.11.1]
  NRK (135993367): mitogen-activated protein kinase kinase kinase kinase 4 [K04407; EC 2.7.11.1]
  MAP4K4 (135995487): mitogen-activated protein kinase kinase kinase kinase 4 [K04407; EC 2.7.11.1]
  136002790: mitogen-activated protein kinase kinase kinase kinase 1 [K04408; EC 2.7.11.1]
  PAK1 (135989802): p21-activated kinase 1 [K04409; EC 2.7.11.1]
  PAK2 (135991322): p21-activated kinase 2 [K04410; EC 2.7.11.1]
  STK4 (135994647): serine/threonine kinase 4 [K04411]
  MAP3K8 (135985803): mitogen-activated protein kinase kinase kinase 8 [K04415; EC 2.7.11.25]
  MAP3K1 (136001868): mitogen-activated protein kinase kinase kinase 1 [K04416; EC 2.7.11.25]
  MAP3K9 (135989614): mitogen-activated protein kinase kinase kinase 9 [K04417; EC 2.7.11.25]
  MAP3K2 (135990108): mitogen-activated protein kinase kinase kinase 2 [K04420; EC 2.7.11.25]
  135985780: mitogen-activated protein kinase kinase kinase 3 [K04421; EC 2.7.11.25]
  MAP3K3 (135998016): mitogen-activated protein kinase kinase kinase 3 [K04421; EC 2.7.11.25]
  MAP3K13 (135991557): mitogen-activated protein kinase kinase kinase 13 [K04422; EC 2.7.11.25]
  MAP3K20 (135989999): sterile alpha motif and leucine zipper containing kinase AZK [K04424; EC 2.7.11.25]
  MAP3K5 (135986808): mitogen-activated protein kinase kinase kinase 5 [K04426; EC 2.7.11.25]
  MAP3K7 (135986744): mitogen-activated protein kinase kinase kinase 7 [K04427; EC 2.7.11.25]
  MAP3K4 (135987459): mitogen-activated protein kinase kinase kinase 4 [K04428; EC 2.7.11.25]
  TAOK3 (135995219): thousand and one amino acid protein kinase [K04429; EC 2.7.11.1]
  TAOK1 (135995886): thousand and one amino acid protein kinase [K04429; EC 2.7.11.1]
  MAP2K4 (135995924): mitogen-activated protein kinase kinase 4 [K04430; EC 2.7.12.2]
  MAP2K7 (136000927): mitogen-activated protein kinase kinase 7 [K04431; EC 2.7.12.2]
  MAP2K3 (135994314): mitogen-activated protein kinase kinase 3 [K04432; EC 2.7.12.2]
  MAP2K6 (135996024): mitogen-activated protein kinase kinase 6 [K04433; EC 2.7.12.2]
  MAPK8IP1 (135988820): mitogen-activated protein kinase 8 interacting protein 1 [K04434]
  MAPK8IP3 (135994585): mitogen-activated protein kinase 8 interacting protein 3 [K04436]
  FLNA (135999768): filamin-A [K04437]
  CRKL (135995273): C-crk adapter molecule crk [K04438]
  CRK (135995778): C-crk adapter molecule crk [K04438]
  ARRB1 (135988471): beta-arrestin [K04439]
  MAPK10 (135987959): mitogen-activated protein kinase 8/9/10 (c-Jun N-terminal kinase) [K04440; EC 2.7.11.24]
  MAPK8 (135990614): mitogen-activated protein kinase 8/9/10 (c-Jun N-terminal kinase) [K04440; EC 2.7.11.24]
  MAPK9 (135993717): mitogen-activated protein kinase 8/9/10 (c-Jun N-terminal kinase) [K04440; EC 2.7.11.24]
  MAPK11 (135984398): p38 MAP kinase [K04441; EC 2.7.11.24]
  MAPK13 (135996989): p38 MAP kinase [K04441; EC 2.7.11.24]
  MAPK14 (135997224): p38 MAP kinase [K04441; EC 2.7.11.24]
  MAPK12 (136003280): p38 MAP kinase [K04441; EC 2.7.11.24]
  MAPKAPK5 (135995314): mitogen-activated protein kinase-activated protein kinase 5 [K04442; EC 2.7.11.1]
  MAPKAPK2 (135997113): mitogen-activated protein kinase-activated protein kinase 2 [K04443; EC 2.7.11.1]
  MAPKAPK3 (135993162): mitogen-activated protein kinase-activated protein kinase 3 [K04444; EC 2.7.11.1]
  RPS6KA5 (135988919): ribosomal protein S6 kinase alpha-5 [K04445; EC 2.7.11.1]
  NFATC1 (135985384): nuclear factor of activated T-cells, cytoplasmic 1 [K04446]
  JUN (136002542): transcription factor AP-1 [K04448]
  JUND (135999028): transcription factor jun-D [K04449]
  ATF2 (135990235): cyclic AMP-dependent transcription factor ATF-2 [K04450]
  DDIT3 (136000597): DNA damage-inducible transcript 3 [K04452]
  MAX (135989284): Max protein [K04453]
  MEF2C (136001681): MADS-box transcription enhancer factor 2C [K04454]
  HSPB1 (135995797): heat shock protein beta-1 [K04455]
  AKT3 (135987259): RAC serine/threonine-protein kinase [K04456; EC 2.7.11.1]
  AKT1 (135989099): RAC serine/threonine-protein kinase [K04456; EC 2.7.11.1]
  AKT2 (136001055): RAC serine/threonine-protein kinase [K04456; EC 2.7.11.1]
  PPM1A (135988818): protein phosphatase 1A [K04457; EC 3.1.3.16]
  PTPRR (135987352): receptor-type tyrosine-protein phosphatase R [K04458; EC 3.1.3.48]
  DUSP4 (135988343): dual specificity protein phosphatase [K04459; EC 3.1.3.16, 3.1.3.48]
  DUSP16 (135989314): dual specificity protein phosphatase [K04459; EC 3.1.3.16, 3.1.3.48]
  DUSP8 (135989762): dual specificity protein phosphatase [K04459; EC 3.1.3.16, 3.1.3.48]
  DUSP5 (135990975): dual specificity protein phosphatase [K04459; EC 3.1.3.16, 3.1.3.48]
  DUSP7 (135992971): dual specificity protein phosphatase [K04459; EC 3.1.3.16, 3.1.3.48]
  PPP5C (136002895): serine/threonine-protein phosphatase 5 [K04460; EC 3.1.3.16]
  PPM1B (135986725): protein phosphatase 1B [K04461; EC 3.1.3.16]
  MECOM (135991429): [histone H3]-lysine9 N-methyltransferase (ecotropic virus integration site 1 protein) [K04462; EC 2.1.1.367]
  MAP2K5 (135992674): mitogen-activated protein kinase kinase 5 [K04463; EC 2.7.12.2]
  MAPK7 (136001206): mitogen-activated protein kinase 7 [K04464; EC 2.7.11.24]
  NR4A1 (136000489): nuclear receptor subfamily 4 group A member 1 [K04465]
  MAP3K14 (135998069): mitogen-activated protein kinase kinase kinase 14 [K04466; EC 2.7.11.25]
  CHUK (135990704): inhibitor of nuclear factor kappa-B kinase subunit alpha [K04467; EC 2.7.11.10]
  NLK (135995590): nemo like kinase [K04468; EC 2.7.11.24]
  NFKB2 (135990617): nuclear factor of kappa light polypeptide gene enhancer in B-cells 2 [K04469]
  135998428: interleukin 1 beta [K04519]
  INS (135989883): insulin [K04526]
  INSR (135999104): insulin receptor [K04527; EC 2.7.10.1]
  TGFBR1 (135984904): TGF-beta receptor type-1 [K04674; EC 2.7.11.30]
  IL1RAP (135991618): interleukin 1 receptor accessory protein [K04723]
  MYD88 (135986186): myeloid differentiation primary response protein MyD88 [K04729]
  IRAK4 (135990003): interleukin-1 receptor-associated kinase 4 [K04733; EC 2.7.11.1]
  CACNA1B (135996540): voltage-dependent calcium channel N type alpha-1B [K04849]
  CACNA1C (135984542): voltage-dependent calcium channel L type alpha-1C [K04850]
  CACNA1D (135993182): voltage-dependent calcium channel L type alpha-1D [K04851]
  CACNA1E (135996882): voltage-dependent calcium channel R type alpha-1E [K04852]
  CACNA1F (135999736): voltage-dependent calcium channel L type alpha-1F [K04853]
  CACNA1G (135996281): voltage-dependent calcium channel T type alpha-1G [K04854]
  CACNA1H (135994456): voltage-dependent calcium channel T type alpha-1H [K04855]
  CACNA1I (135984538): voltage-dependent calcium channel T type alpha-1I [K04856]
  CACNA1S (135997229): voltage-dependent calcium channel L type alpha-1S [K04857]
  CACNA2D1 (135991001): voltage-dependent calcium channel alpha-2/delta-1 [K04858]
  CACNA2D2 (135992934): voltage-dependent calcium channel alpha-2/delta-2 [K04859]
  CACNA2D3 (135993007): voltage-dependent calcium channel alpha-2/delta-3 [K04860]
  CACNA2D4 (135987523): voltage-dependent calcium channel alpha-2/delta-4 [K04861]
  CACNB1 (135998205): voltage-dependent calcium channel beta-1 [K04862]
  CACNG1 (135996150): voltage-dependent calcium channel gamma-1 [K04866]
  CACNG2 (136000881): voltage-dependent calcium channel gamma-2 [K04867]
  CACNG3 (135994371): voltage-dependent calcium channel gamma-3 [K04868]
  CACNG4 (135996213): voltage-dependent calcium channel gamma-4 [K04869]
  CACNG5 (135996234): voltage-dependent calcium channel gamma-5 [K04870]
  CACNG7 (136002886): voltage-dependent calcium channel gamma-7 [K04872]
  136002885: voltage-dependent calcium channel gamma-8 [K04873]
  ERBB2 (135998178): receptor tyrosine-protein kinase erbB-2 [K05083; EC 2.7.10.1]
  ERBB3 (136000426): receptor tyrosine-protein kinase erbB-3 [K05084; EC 2.7.10.1]
  ERBB4 (135990373): receptor tyrosine-protein kinase erbB-4 [K05085; EC 2.7.10.1]
  IGF1R (135992360): insulin-like growth factor 1 receptor [K05087; EC 2.7.10.1]
  PDGFRB (135993774): platelet-derived growth factor receptor beta [K05089; EC 2.7.10.1]
  CSF1R (135994042): macrophage colony-stimulating factor 1 receptor [K05090; EC 2.7.10.1]
  KIT (135988099): proto-oncogene tyrosine-protein kinase Kit [K05091; EC 2.7.10.1]
  FLT3 (135996788): fms-related tyrosine kinase 3 [K05092; EC 2.7.10.1]
  FGFR2 (135990646): fibroblast growth factor receptor 2 [K05093; EC 2.7.10.1]
  FGFR3 (135988730): fibroblast growth factor receptor 3 [K05094; EC 2.7.10.1]
  FGFR4 (135993917): fibroblast growth factor receptor 4 [K05095; EC 2.7.10.1]
  FLT1 (135986977): FMS-like tyrosine kinase 1 [K05096; EC 2.7.10.1]
  135993286: FMS-like tyrosine kinase 1 [K05096; EC 2.7.10.1]
  FLT4 (135993848): FMS-like tyrosine kinase 4 [K05097; EC 2.7.10.1]
  KDR (135988192): kinase insert domain protein receptor [K05098; EC 2.7.10.1]
  MET (135987092): proto-oncogene tyrosine-protein kinase Met [K05099; EC 2.7.10.1]
  EPHA2 (135997573): Eph receptor A2 [K05103; EC 2.7.10.1]
  136002675: Eph receptor A2 [K05103; EC 2.7.10.1]
  TEK (136001731): endothelial-specific receptor tyrosine kinase [K05121; EC 2.7.10.1]
  RET (135990664): proto-oncogene tyrosine-protein kinase Ret [K05126; EC 2.7.10.1]
  VEGFA (135986710): vascular endothelial growth factor A [K05448]
  VEGFC (135988443): vascular endothelial growth factor C/D [K05449]
  VEGFD (135995964): vascular endothelial growth factor C/D [K05449]
  PDGFC (135988255): platelet derived growth factor C/D [K05450]
  PDGFD (136003212): platelet derived growth factor C/D [K05450]
  GDNF (136001856): glial cell derived neurotrophic factor [K05452]
  CSF1 (135996929): macrophage colony-stimulating factor 1 [K05453]
  IGF1 (135996768): insulin-like growth factor 1 [K05459]
  HGF (135984436): hepatocyte growth factor [K05460]
  KITLG (136001650): KIT ligand [K05461]
  EFNA2 (135999125): ephrin-A [K05462]
  EFNA4 (136000029): ephrin-A [K05462]
  EFNA1 (136000084): ephrin-A [K05462]
  EFNA3 (136000091): ephrin-A [K05462]
  EFNA5 (136001894): ephrin-A [K05462]
  ANGPT1 (135985123): angiopoietin 1 [K05465]
  ANGPT2 (135987393): angiopoietin 2 [K05466]
  ANGPT4 (135994723): angiopoietin 4 [K05467]
  CDC25B (135988034): M-phase inducer phosphatase 2 [K05866; EC 3.1.3.48]
  PPP3R1 (135987059): serine/threonine-protein phosphatase 2B regulatory subunit [K06268]
  IKBKB (135998531): inhibitor of nuclear factor kappa-B kinase subunit beta [K07209; EC 2.7.11.10]
  IKBKG (135999630): inhibitor of nuclear factor kappa-B kinase subunit gamma [K07210]
  KRAS (135999385): GTPase KRas [K07827]
  NRAS (135997059): GTPase NRas [K07828]
  136002954: Ras-related protein R-Ras [K07829]
  RRAS2 (135989057): Ras-related protein R-Ras2 [K07830]
  MRAS (135990105): Ras-related protein M-Ras [K07831]
  RAP1B (135986201): Ras-related protein Rap-1B [K07836]
  RAC2 (135984536): Ras-related C3 botulinum toxin substrate 2 [K07860]
  RAC3 (135996306): Ras-related C3 botulinum toxin substrate 3 [K07861]
  RAPGEF2 (135987884): Rap guanine nucleotide exchange factor 2 [K08018]
  NF1 (135995615): neurofibromin 1 [K08052]
  RASA2 (135991446): Ras GTPase-activating protein 2 [K08053]
  TGFA (135998543): transforming growth factor, alpha [K08774]
  AREG (135988585): amphiregulin [K09782]
  EREG (135987986): epiregulin [K09784]
  RASGRF2 (136001982): Ras-specific guanine nucleotide-releasing factor 2 [K12326]
  RASGRP3 (135986883): RAS guanyl-releasing protein 3 [K12362]
  TGFB1 (136001092): transforming growth factor beta-1 [K13375]
  TGFB2 (135987135): transforming growth factor beta-2 [K13376]
  TGFB3 (135989944): transforming growth factor beta-3 [K13377]
  IGF2 (135989862): insulin-like growth factor 2 [K13769]
  PLA2G4F (135989263): cytosolic phospholipase A2 zeta [K16342; EC 3.1.1.4]
  135989934: cytosolic phospholipase A2 epsilon-like [K16342; EC 3.1.1.4]
  135989935: cytosolic phospholipase A2 epsilon-like [K16342; EC 3.1.1.4]
  135989938: cytosolic phospholipase A2 epsilon-like [K16342; EC 3.1.1.4]
  PGF (135989150): placenta growth factor [K16859]
  NFATC3 (135991887): nuclear factor of activated T-cells, cytoplasmic 3 [K17333]
  PDGFB (135991604): platelet-derived growth factor subunit B [K17386]
  MAP3K21 (135987138): mitogen-activated protein kinase kinase kinase MLK4 [K17534; EC 2.7.11.25]
  DUSP3 (135998270): dual specificity protein phosphatase 3 [K17614; EC 3.1.3.16, 3.1.3.48]
  PTPN5 (135989369): tyrosine-protein phosphatase non-receptor type 5 [K18018; EC 3.1.3.48]
  PTPN7 (135997230): tyrosine-protein phosphatase non-receptor type 7 [K18019; EC 3.1.3.48]
  FGF1 (135993830): fibroblast growth factor 1 [K18496]
  PRKCB (135994152): classical protein kinase C beta type [K19662; EC 2.7.11.13]
  PRKCG (136002883): classical protein kinase C gamma type [K19663; EC 2.7.11.13]
  DUSP10 (135987430): dual specificity protein phosphatase 10 [K20216; EC 3.1.3.16, 3.1.3.48]
  DUSP1 (135994057): dual specificity protein phosphatase 1 [K21278; EC 3.1.3.16, 3.1.3.48]
  DUSP6 (135993998): dual specificity protein phosphatase 6 [K21946; EC 3.1.3.16, 3.1.3.48]
  FGF23 (136003238): fibroblast growth factor 23 [K22428]
  FGF19 (135989781): fibroblast growth factor 19 [K22603]
  NRTN (135999229): neurturin [K25414]
  ARTN (136002482): artemin [K25415]
  PSPN (136000903): persephin [K25416]

Name of this pathway: MAPK signaling pathway - Caloenas nicobarica (Nicobar pigeon)
KEGG pathway cnic04010
Class: Environmental Information Processing > Signal transduction
